Tricarboxylic acid cycle in Xylaria hypoxylon

Class: Carbohydrate metabolism. Proteins placed by automatic annotation (unreviewed entries).

Sub-pathway: succinate from succinyl-CoA (ligase route)
Step 1 of 1: succinate--CoA ligase (ADP-forming) (EC 6.2.1.5). Genes: E0Z10_g5567 (A0A4Z0YFU8), E0Z10_g3550 (A0A4Z0Z3A0)
  succinate + ATP + CoA = succinyl-CoA + ADP + phosphate [RHEA:17661]

Sub-pathway: fumarate from succinate (eukaryal route)
Step 1 of 1: succinate dehydrogenase (EC 1.3.5.1). Genes: E0Z10_g6207 (A0A4Z0Z1L4), E0Z10_g2860 (A0A4Z0Z901)
  a quinone + succinate = fumarate + a quinol [RHEA:40523]
